Selenocysteinyl-tRNA(Sec) biosynthesis in Oleiagrimonas citrea

Class: Aminoacyl-tRNA biosynthesis. Proteins placed by automatic annotation (unreviewed entries).

Sub-pathway: L-seryl-tRNA(Sec) from L-serine and tRNA(Sec)
Step 1 of 1: serine--tRNA ligase (EC 6.1.1.11). Genes: serS (HF690_09595, A0A846ZMZ1)
  tRNA(Sec) + L-serine + ATP = L-seryl-tRNA(Sec) + AMP + diphosphate + H(+) [RHEA:42580]
  tRNA(Ser) + L-serine + ATP = L-seryl-tRNA(Ser) + AMP + diphosphate + H(+) [RHEA:12292]
